Nucleotide metabolism > deoxynucleotides > biosynthesis > thymidylate synthase
Selaginella moellendorffii, MapMan bin assignment (PLAZA 5.0)

Identifier: 6.3.1.2
Parent bin: Nucleotide metabolism > deoxynucleotides > biosynthesis

Genes assigned to this bin (1):
- SMO361G0643
